L-lysine biosynthesis via DAP pathway in Geotoga petraea

Class: Amino-acid biosynthesis. Proteins placed by automatic annotation (unreviewed entries).

Sub-pathway: (S)-tetrahydrodipicolinate from L-aspartate
Step 1 of 4: aspartate kinase (EC 2.7.2.4). Genes: SAMN04488588_1420 (A0A1G6MX79)
  L-aspartate + ATP = 4-phospho-L-aspartate + ADP [RHEA:23776]
Step 3 of 4: 4-hydroxy-tetrahydrodipicolinate synthase (EC 4.3.3.7). Genes: dapA (SAMN04488588_1423, A0A1G6MYH0)
  L-aspartate 4-semialdehyde + pyruvate = (2S,4S)-4-hydroxy-2,3,4,5-tetrahydrodipicolinate + H2O + H(+) [RHEA:34171]
Step 4 of 4: 4-hydroxy-tetrahydrodipicolinate reductase (EC 1.17.1.8). Genes: dapB (SAMN04488588_1422, A0A1G6MYH5)
  (S)-2,3,4,5-tetrahydrodipicolinate + NAD(+) + H2O = (2S,4S)-4-hydroxy-2,3,4,5-tetrahydrodipicolinate + NADH + H(+) [RHEA:35323]
  (S)-2,3,4,5-tetrahydrodipicolinate + NADP(+) + H2O = (2S,4S)-4-hydroxy-2,3,4,5-tetrahydrodipicolinate + NADPH + H(+) [RHEA:35331]

Sub-pathway: L-lysine from DL-2,6-diaminopimelate
Step 1 of 1: diaminopimelate decarboxylase (EC 4.1.1.20). Genes: SAMN04488588_1424 (A0A1G6MXM5)
  meso-2,6-diaminopimelate + H(+) = L-lysine + CO2 [RHEA:15101]
